Organism: Thermoclostridium caenicola. Proteins placed by automatic annotation (unreviewed entries).

Sub-pathway: 1-deoxy-D-xylulose 5-phosphate from D-glyceraldehyde 3-phosphate and pyruvate
Step 1 of 1: 1-deoxy-D-xylulose-5-phosphate synthase (EC 2.2.1.7). Genes: dxs (SAMN05444373_100368, A0A1M6BNA3)
  D-glyceraldehyde 3-phosphate + pyruvate + H(+) = 1-deoxy-D-xylulose 5-phosphate + CO2 [RHEA:12605]

Pathway: 1-deoxy-D-xylulose 5-phosphate biosynthesis (metabolic intermediate biosynthesis) in Thermoclostridium caenicola.
